UDP-alpha-D-xylose biosynthesis in Brugia malayi

Class: Nucleotide-sugar biosynthesis. Proteins placed by automatic annotation (unreviewed entries).

Sub-pathway: UDP-alpha-D-xylose from UDP-alpha-D-glucuronate
Step 1 of 1: UDP-glucuronate decarboxylase (EC 4.1.1.35). Genes: Bm18577 (A0A4E9FJT6)
  UDP-alpha-D-glucuronate + H(+) = UDP-alpha-D-xylose + CO2 [RHEA:23916]
